A KEGG organism pathway
Organism: Weissella ceti WS74 (Prokaryotes > Bacteria > Bacilli > Weissella)
Derived from the reference map by orthology, which does not show that the pathway is active here.

Genes
WS74_0768: Single-stranded-DNA-specific exonuclease RecJ [K07462; EC 3.1.-.-]
WS74_0048: Single-stranded DNA-binding protein [K03111]
WS74_0005: DNA replication and repair protein RecF [K03629]
WS74_0899: hypothetical protein [K03584]
WS74_0375: DNA repair protein RecO [K03584]
WS74_1178: Recombination protein RecR [K06187]
WS74_0794: Protein RecA [K03553]
WS74_0500: DNA-directed DNA polymerase [K02335; EC 2.7.7.7]
WS74_0397: Holliday junction ATP-dependent DNA helicase RuvA [K03550]
WS74_0398: Holliday junction ATP-dependent DNA helicase RuvB [K03551; EC 5.6.2.4]
WS74_0330: ATP-dependent DNA helicase RecG [K03655; EC 5.6.2.4]
WS74_0312: ATP-dependent RecD-like DNA helicase [K03581; EC 3.1.11.5]
WS74_0745: DNA-directed DNA polymerase [K02337; EC 2.7.7.7]
WS74_0125: DNA polymerase III PolC-type [K03763; EC 2.7.7.7]
WS74_0003: DNA polymerase III subunit beta [K02338; EC 2.7.7.7]
WS74_1180: DNA-directed DNA polymerase [K02343; EC 2.7.7.7]
WS74_0411: DNA polymerase III subunit delta [K02340; EC 2.7.7.7]
WS74_1174: DnaX_1 protein [K02341; EC 2.7.7.7]
WS74_0207: DNA polymerase III, epsilon subunit [K02342; EC 2.7.7.7]
WS74_0319: Primosomal protein N' [K04066; EC 5.6.2.4]

The pathway described above: Homologous recombination - Weissella ceti WS74
KEGG pathway wct03440
Class: Genetic Information Processing > Replication and repair
